A KEGG organism pathway
Organism: Halorhodospira halophila (Prokaryotes > Bacteria > other Gammaproteobacteria > Halorhodospira)
Genes are placed on KEGG's reference pathway by orthology. The organism may not use every step.

## Reaction sequence 1
(1) L-Glutamate => gamma-L-Glutamyl-L-cysteine. ATP + L-Glutamate + L-Cysteine <=> ADP + Orthophosphate + gamma-L-Glutamyl-L-cysteine (R00894, EC 6.3.2.2). Catalysed by glutamate---cysteine ligase: Hhal_1724.
(2) gamma-L-Glutamyl-L-cysteine => Glutathione. ATP + gamma-L-Glutamyl-L-cysteine + Glycine <=> ADP + Orthophosphate + Glutathione (R00497, EC 6.3.2.3). Catalysed by glutathione synthase: Hhal_0935.

## Further reactions
* 5-Oxoproline => L-Glutamate. ATP + 5-Oxoproline + 2 H2O <=> ADP + Orthophosphate + L-Glutamate (R00251, EC 3.5.2.9). Catalysed by 5-oxoprolinase (ATP-hydrolysing): Hhal_0734.
* NADPH + Glutathione disulfide => NADP+ + Glutathione. 2 Glutathione + NADP+ <=> Glutathione disulfide + NADPH + H+ (R00115, EC 1.8.1.7). Catalysed by glutathione reductase (NADPH): Hhal_2396.
* Cys-Gly => Glycine + L-Cysteine. Cys-Gly + H2O <=> L-Cysteine + Glycine (R00899, EC 3.4.11.1, 3.4.11.2). Catalysed by leucyl aminopeptidase: Hhal_0681; aminopeptidase N: Hhal_0120.
* R-S-Cysteinylglycine => S-Substituted L-cysteine + Glycine. R-S-Cysteinylglycine + H2O <=> S-Substituted L-cysteine + Glycine (R04951, EC 3.4.11.1, 3.4.11.2). Catalysed by leucyl aminopeptidase: Hhal_0681; aminopeptidase N: Hhal_0120.
* Glutathione <=> Cys-Gly + 5-Oxoproline (R11861, EC 4.3.2.7). Catalysed by glutathione-specific gamma-glutamylcyclotransferase: Hhal_1704.
* Glutathione => Glutathione disulfide. 2 Glutathione + ROOH <=> Glutathione disulfide + H2O + ROH (R12578, EC 1.11.1.27). Catalysed by glutathione-dependent peroxiredoxin: Hhal_1689.
* NADP+ => NADPH. Isocitrate + NADP+ <=> 2-Oxoglutarate + CO2 + NADPH + H+ (R00267, EC 1.1.1.42). Catalysed by isocitrate dehydrogenase: Hhal_2290.
* Putrescine => Spermidine. S-Adenosylmethioninamine + Putrescine <=> 5'-Methylthioadenosine + Spermidine (R01920, EC 2.5.1.16). Catalysed by spermidine synthase: Hhal_2411, Hhal_0951.
* Cadaverine => Aminopropylcadaverine. S-Adenosylmethioninamine + Cadaverine <=> 5'-Methylthioadenosine + Aminopropylcadaverine (R08359, EC 2.5.1.16). Catalysed by spermidine synthase: Hhal_2411, Hhal_0951.

The pathway described above: Glutathione metabolism - Halorhodospira halophila
KEGG pathway hha00480
Class: Metabolism > Metabolism of other amino acids

## Modules complete in this genome
* Glutathione biosynthesis, glutamate => glutathione (M00118)
